Organism: Rattus norvegicus (translated from human by orthology)
Evidence: text mining, prediction, high-throughput screens or automatic expansion of pathway diagrams; not curated as such by hand

Text-mined or predicted regulation:
1. Transcription factors without a cited paper, each regulates transcription of [this gene product]: A0A8I5ZMQ8, E2f4 [ARACNe-GTEx, PAZAR, DoRothEA confidence D]; A0A8I5ZPH2 [ReMap, DoRothEA confidence D]; A6IXY6, E2f6, Max, Myc [ENCODE-proximal]; Egr1, Esr1, Ets1, Foxa1, Hnf4a, Tfap2c [PAZAR, DoRothEA confidence D]

Target: Rrp1b
Identifier: D3ZY39